Organism: Saccharum spontaneum
Source: MapMan bin assignment (PLAZA 5.0)

Genes assigned to this bin (14):
Sspon.02G0020210-2P Sspon.02G0020210-3C Sspon.02G0020210-4D Sspon.02G0020220-1A Sspon.02G0020220-2D Sspon.02G0040180-1B Sspon.08G0013650-1A Sspon.08G0013650-2D Sspon.08G0016400-2B Sspon.08G0016420-1A Sspon.08G0016420-1P Sspon.08G0016420-2B Sspon.08G0016420-3D Sspon.08G0016490-2B

MapMan bin: RNA biosynthesis > transcriptional regulation > transcription factor (BBR/BPC)
Identifier: 15.5.32
Parent bin: RNA biosynthesis > transcriptional regulation
